Purine nucleoside salvage in Ifrita kowaldi

Class: Purine metabolism. Proteins placed by automatic annotation (unreviewed entries).

Member: purine-nucleoside phosphorylase (EC 2.4.2.1). Genes: Pnp_0 (IFRKOW_R04123, A0A7K6PD31), Pnp_1 (IFRKOW_R15565, A0A7K6Q6V2)
  inosine + phosphate = alpha-D-ribose 1-phosphate + hypoxanthine [RHEA:27646]
  guanosine + phosphate = alpha-D-ribose 1-phosphate + guanine [RHEA:13233]
  2'-deoxyguanosine + phosphate = 2-deoxy-alpha-D-ribose 1-phosphate + guanine [RHEA:27738]
  2'-deoxyinosine + phosphate = 2-deoxy-alpha-D-ribose 1-phosphate + hypoxanthine [RHEA:27750]
